protein > synthesis > ribosomal protein > prokaryotic > unknown organellar > 50S subunit > L32
Physcomitrium patens, MapMan bin assignment (MapMan 3, cosmoss V1.6)

Identifier: 29.2.1.1.3.2.32
Parent bin: protein > synthesis > ribosomal protein > prokaryotic > unknown organellar > 50S subunit

Genes assigned to this bin (1):
- Pp1s249_73V6.1
